Organism: Ureibacillus acetophenoni. Proteins placed by automatic annotation (unreviewed entries).

Sub-pathway: L-glutamate 5-semialdehyde from L-glutamate
Step 1 of 2: glutamate 5-kinase (EC 2.7.2.11). Genes: proB (SAMN05877842_10239, A0A285U6U0)
  L-glutamate + ATP = L-glutamyl 5-phosphate + ADP [RHEA:14877]
Step 2 of 2: glutamate-5-semialdehyde dehydrogenase (EC 1.2.1.41). Genes: proA (SAMN05877842_10240, A0A285U2P0)
  L-glutamate 5-semialdehyde + phosphate + NADP(+) = L-glutamyl 5-phosphate + NADPH + H(+) [RHEA:19541]

Sub-pathway: L-glutamate 5-semialdehyde from L-ornithine
Step 1 of 1: ornithine aminotransferase (EC 2.6.1.13). Genes: rocD (SAMN05877842_11272, A0A285UL39)
  a 2-oxocarboxylate + L-ornithine = L-glutamate 5-semialdehyde + an L-alpha-amino acid [RHEA:13877]

Sub-pathway: L-proline from L-glutamate 5-semialdehyde
Step 1 of 1: pyrroline-5-carboxylate reductase (EC 1.5.1.2). Genes: proC (SAMN05877842_10250, A0A285U6W0)
  L-proline + NAD(+) = (S)-1-pyrroline-5-carboxylate + NADH + 2 H(+) [RHEA:14105]
  L-proline + NADP(+) = (S)-1-pyrroline-5-carboxylate + NADPH + 2 H(+) [RHEA:14109]

Pathway: L-proline biosynthesis (amino-acid biosynthesis) in Ureibacillus acetophenoni.
